# Protein translocation > nucleus > nucleocytoplasmic transport > cargo receptor activities > import karyopherin (IMB4)

Organism: Lupinus albus
Source: MapMan bin assignment (PLAZA 5.0)

Genes assigned to this bin (1):
- Lalb_Chr20g0123491

Identifier: 23.5.1.2.5
Parent bin: Protein translocation > nucleus > nucleocytoplasmic transport > cargo receptor activities
